RNA processing > pre-mRNA splicing > U2-type-intron-specific major spliceosome > U1 small nuclear ribonucleoprotein particle (snRNP) > protein factor (U1A)
Triticum dicoccoides, MapMan bin assignment (PLAZA 5.0)

Identifier: 16.2.1.1.2
Parent bin: RNA processing > pre-mRNA splicing > U2-type-intron-specific major spliceosome > U1 small nuclear ribonucleoprotein particle (snRNP)

Genes assigned to this bin (2):
- LOC119326607 (U1 small nuclear ribonucleoprotein A-like)
- TRIDC1AG016860
